A KEGG organism pathway
Organism: Sphingomicrobium maritimum (Prokaryotes > Bacteria > Alphaproteobacteria > Sphingomicrobium)
Genes are placed on KEGG's reference pathway by orthology. The organism may not use every step.
Only part of this genome's gene assignments is listed here.

Reactions:
- Succinate semialdehyde => Succinate. Succinate semialdehyde + NAD+ + H2O <=> Succinate + NADH + H+ (R00713, EC 1.2.1.16). Catalysed by succinate-semialdehyde dehydrogenase / glutarate-semialdehyde dehydrogenase: WJT74_07400.
- Succinate semialdehyde => Succinate. Succinate semialdehyde + NADP+ + H2O <=> Succinate + NADPH + H+ (R00714, EC 1.2.1.16, 1.2.1.79). Catalysed by succinate-semialdehyde dehydrogenase / glutarate-semialdehyde dehydrogenase: WJT74_07400.
- L-Glutamate <=> Ammonia + 2-Oxoglutarate. L-Glutamate + NAD+ + H2O <=> 2-Oxoglutarate + Ammonia + NADH + H+ (R00243, EC 1.4.1.2). Catalysed by glutamate dehydrogenase: WJT74_09510.
- L-Glutamate => L-Glutamine. ATP + L-Glutamate + Ammonia <=> ADP + Orthophosphate + L-Glutamine (R00253, EC 6.3.1.2). Catalysed by glutamine synthetase: glnA (WJT74_02370).
- L-Glutamine => Ammonia + L-Glutamate. L-Glutamine + H2O <=> L-Glutamate + Ammonia (R00256, EC 3.5.1.2, 6.3.5.5). Catalysed by carbamoyl-phosphate synthase small subunit: carA (WJT74_04445); phosphoribosylformylglycinamidine synthase subunit PurQ / glutaminase: purQ (WJT74_07835).
- L-Glutamine => Carbamoyl phosphate. 2 ATP + L-Glutamine + HCO3- + H2O <=> 2 ADP + Orthophosphate + L-Glutamate + Carbamoyl phosphate (R00575, EC 6.3.5.5). Catalysed by carbamoyl-phosphate synthase small subunit: carA.
- L-Glutamine => D-Glucosamine 6-phosphate. L-Glutamine + D-Fructose 6-phosphate <=> L-Glutamate + D-Glucosamine 6-phosphate (R00768, EC 2.6.1.16). Catalysed by glutamine---fructose-6-phosphate transaminase (isomerizing): glmS (WJT74_02530).
- L-Glutamine => 5-Phosphoribosylamine. 5-Phosphoribosylamine + Diphosphate + L-Glutamate <=> L-Glutamine + 5-Phospho-alpha-D-ribose 1-diphosphate + H2O (R01072, EC 2.4.2.14). Catalysed by amidophosphoribosyltransferase: purF (WJT74_01685).
- (S)-1-Pyrroline-5-carboxylate <=> L-Glutamate. (S)-1-Pyrroline-5-carboxylate + NAD+ + 2 H2O <=> L-Glutamate + NADH + H+ (R00707, EC 1.2.1.88). Catalysed by RHH-type transcriptional regulator, proline utilization regulon repressor / proline dehydrogenase / delta 1-pyrroline-5-carboxylate dehydrogenase: putA (WJT74_04330).
- (S)-1-Pyrroline-5-carboxylate <=> L-Glutamate. (S)-1-Pyrroline-5-carboxylate + NADP+ + 2 H2O <=> L-Glutamate + NADPH + H+ (R00708, EC 1.2.1.88). Catalysed by RHH-type transcriptional regulator, proline utilization regulon repressor / proline dehydrogenase / delta 1-pyrroline-5-carboxylate dehydrogenase: putA.
- Pyruvate => L-Alanine. L-Alanine + NAD+ + H2O <=> Pyruvate + Ammonia + NADH + H+ (R00396, EC 1.4.1.1). Catalysed by alanine dehydrogenase: ald (WJT74_05275).
- L-Aspartate => Oxaloacetate. L-Aspartate + H2O + Oxygen <=> Oxaloacetate + Ammonia + Hydrogen peroxide (R00357, EC 1.4.3.16). Catalysed by L-aspartate oxidase: nadB (WJT74_11035).
- L-Aspartate <=> L-Asparagine. ATP + L-Aspartate + L-Glutamine + H2O <=> AMP + Diphosphate + L-Asparagine + L-Glutamate (R00578, EC 6.3.5.4). Catalysed by asparagine synthase (glutamine-hydrolysing): WJT74_11880.
- N6-(1,2-Dicarboxyethyl)-AMP => Fumarate. N6-(1,2-Dicarboxyethyl)-AMP <=> Fumarate + AMP (R01083, EC 4.3.2.2). Catalysed by adenylosuccinate lyase: purB (WJT74_06745).
- N-(L-Arginino)succinate => Fumarate. N-(L-Arginino)succinate <=> Fumarate + L-Arginine (R01086, EC 4.3.2.1). Catalysed by argininosuccinate lyase: argH (WJT74_09900).

Name of this pathway: Alanine, aspartate and glutamate metabolism - Sphingomicrobium maritimum
KEGG pathway smat00250
Class: Metabolism > Amino acid metabolism
